Organism: Anaerobranca gottschalkii DSM 13577. Proteins placed by automatic annotation (unreviewed entries).

Sub-pathway: acetate and pyruvate from L-glutamate
Step 1 of 4: methylaspartate mutase (EC 5.4.99.1). Genes: glmS (SAMN03080614_102116, A0A1I0AFN4), glmE (SAMN03080614_102118, A0A1I0AFT9)
  (2S,3S)-3-methyl-L-aspartate = L-glutamate [RHEA:12857]
Step 2 of 4: methylaspartate ammonia-lyase (EC 4.3.1.2). Genes: SAMN03080614_102119 (A0A1I0AFV7)
  (2S,3S)-3-methyl-L-aspartate = mesaconate + NH4(+) [RHEA:12829]

Pathway: L-glutamate degradation via mesaconate pathway (amino-acid degradation) in Anaerobranca gottschalkii DSM 13577.
